Valine, leucine and isoleucine degradation - Pseudoxanthomonas japonensis
KEGG pathway pjp00280
Organism: Pseudoxanthomonas japonensis (Prokaryotes > Bacteria > other Gammaproteobacteria > Pseudoxanthomonas)
Derived from the reference map by orthology, which does not show that the pathway is active here.
Only part of this genome's gene assignments is listed here.
Class: Metabolism > Amino acid metabolism

Leucine degradation, leucine => acetoacetate + acetyl-CoA (module M00036, complete in this genome):
1. L-Leucine <=> 4-Methyl-2-oxopentanoate. L-Leucine + 2-Oxoglutarate <=> 4-Methyl-2-oxopentanoate + L-Glutamate (R01090, EC 2.6.1.42). Catalysed by branched-chain amino acid aminotransferase: LAG73_12880.
2. 4-Methyl-2-oxopentanoate + Enzyme N6-(lipoyl)lysine => [Dihydrolipoyllysine-residue (2-methylpropanoyl)transferase] S-(3-methylbutanoyl)dihydrolipoyllysine. 4-Methyl-2-oxopentanoate + Thiamin diphosphate <=> 3-Methyl-1-hydroxybutyl-ThPP + CO2 (R07601, EC 1.2.4.4). Catalysed by 2-oxoisovalerate dehydrogenase E1 component subunit alpha: pdhA (LAG73_14430); 2-oxoisovalerate dehydrogenase E1 component subunit beta: LAG73_14435; 2-oxoisovalerate dehydrogenase E1 component: LAG73_05565. Then: 3-Methyl-1-hydroxybutyl-ThPP + Enzyme N6-(lipoyl)lysine <=> [Dihydrolipoyllysine-residue (2-methylpropanoyl)transferase] S-(3-methylbutanoyl)dihydrolipoyllysine + Thiamin diphosphate (R07602, EC 1.2.4.4). Catalysed by 2-oxoisovalerate dehydrogenase E1 component subunit alpha: pdhA; 2-oxoisovalerate dehydrogenase E1 component subunit beta: LAG73_14435; 2-oxoisovalerate dehydrogenase E1 component: LAG73_05565.
3. [Dihydrolipoyllysine-residue (2-methylpropanoyl)transferase] S-(3-methylbutanoyl)dihydrolipoyllysine => 3-Methylbutanoyl-CoA + Enzyme N6-(dihydrolipoyl)lysine. 3-Methylbutanoyl-CoA + Enzyme N6-(dihydrolipoyl)lysine <=> CoA + [Dihydrolipoyllysine-residue (2-methylpropanoyl)transferase] S-(3-methylbutanoyl)dihydrolipoyllysine (R04097, EC 2.3.1.168). Catalysed by 2-oxoisovalerate dehydrogenase E2 component (dihydrolipoyl transacylase): LAG73_14445.
4. Enzyme N6-(dihydrolipoyl)lysine => Enzyme N6-(lipoyl)lysine. Enzyme N6-(dihydrolipoyl)lysine + NAD+ <=> Enzyme N6-(lipoyl)lysine + NADH + H+ (R07618, EC 1.8.1.4). Catalysed by dihydrolipoyl dehydrogenase: lpdA (LAG73_06185), lpdA (LAG73_19630).
5. From the product of step 3: 3-Methylbutanoyl-CoA => 3-Methylcrotonyl-CoA. 3-Methylbutanoyl-CoA + FAD <=> 3-Methylcrotonyl-CoA + FADH2 (R04095, EC 1.3.8.4). Catalysed by isovaleryl-CoA dehydrogenase: LAG73_09275.
6. 3-Methylcrotonyl-CoA => 3-Methylglutaconyl-CoA. ATP + 3-Methylcrotonyl-CoA + HCO3- <=> ADP + Orthophosphate + 3-Methylglutaconyl-CoA (R04138, EC 6.4.1.4). Catalysed by 3-methylcrotonyl-CoA carboxylase alpha subunit: LAG73_09350; 3-methylcrotonyl-CoA carboxylase beta subunit: LAG73_09295.
7. 3-Methylglutaconyl-CoA <=> (S)-3-Hydroxy-3-methylglutaryl-CoA. (S)-3-Hydroxy-3-methylglutaryl-CoA <=> 3-Methylglutaconyl-CoA + H2O (R02085, EC 4.2.1.18). Catalysed by methylglutaconyl-CoA hydratase: LAG73_09340.
8. (S)-3-Hydroxy-3-methylglutaryl-CoA => Acetoacetate. (S)-3-Hydroxy-3-methylglutaryl-CoA <=> Acetyl-CoA + Acetoacetate (R01360, EC 4.1.3.4). Catalysed by hydroxymethylglutaryl-CoA lyase: LAG73_09360.

Further reactions:
* L-Leucine <=> 4-Methyl-2-oxopentanoate. L-Leucine + H2O + NAD+ <=> 4-Methyl-2-oxopentanoate + Ammonia + NADH + H+ (R01088, EC 1.4.1.9). Catalysed by leucine dehydrogenase: LAG73_09270.
* 3-Methyl-2-oxobutanoic acid + Thiamin diphosphate => 2-Methyl-1-hydroxypropyl-ThPP. 3-Methyl-2-oxobutanoic acid + Thiamin diphosphate <=> 2-Methyl-1-hydroxypropyl-ThPP + CO2 (R07599, EC 1.2.4.4). Catalysed by 2-oxoisovalerate dehydrogenase E1 component subunit alpha: pdhA; 2-oxoisovalerate dehydrogenase E1 component subunit beta: LAG73_14435; 2-oxoisovalerate dehydrogenase E1 component: LAG73_05565.
* 2-Methyl-1-hydroxypropyl-ThPP + Enzyme N6-(lipoyl)lysine <=> [Dihydrolipoyllysine-residue (2-methylpropanoyl)transferase] S-(2-methylpropanoyl)dihydrolipoyllysine + Thiamin diphosphate (R07600, EC 1.2.4.4). Catalysed by 2-oxoisovalerate dehydrogenase E1 component subunit alpha: pdhA; 2-oxoisovalerate dehydrogenase E1 component subunit beta: LAG73_14435; 2-oxoisovalerate dehydrogenase E1 component: LAG73_05565.
* (S)-3-Methyl-2-oxopentanoic acid + Thiamin diphosphate => 2-Methyl-1-hydroxybutyl-ThPP. (S)-3-Methyl-2-oxopentanoic acid + Thiamin diphosphate <=> 2-Methyl-1-hydroxybutyl-ThPP + CO2 (R07603, EC 1.2.4.4). Catalysed by 2-oxoisovalerate dehydrogenase E1 component subunit alpha: pdhA; 2-oxoisovalerate dehydrogenase E1 component subunit beta: LAG73_14435; 2-oxoisovalerate dehydrogenase E1 component: LAG73_05565.
* Enzyme N6-(lipoyl)lysine + 2-Methyl-1-hydroxybutyl-ThPP => [Dihydrolipoyllysine-residue (2-methylpropanoyl)transferase] S-(2-methylbutanoyl)dihydrolipoyllysine + Thiamin diphosphate. 2-Methyl-1-hydroxybutyl-ThPP + Enzyme N6-(lipoyl)lysine <=> [Dihydrolipoyllysine-residue (2-methylpropanoyl)transferase] S-(2-methylbutanoyl)dihydrolipoyllysine + Thiamin diphosphate (R07604, EC 1.2.4.4). Catalysed by 2-oxoisovalerate dehydrogenase E1 component subunit alpha: pdhA; 2-oxoisovalerate dehydrogenase E1 component subunit beta: LAG73_14435; 2-oxoisovalerate dehydrogenase E1 component: LAG73_05565.
* [Dihydrolipoyllysine-residue (2-methylpropanoyl)transferase] S-(2-methylbutanoyl)dihydrolipoyllysine => (S)-2-Methylbutanoyl-CoA + Enzyme N6-(dihydrolipoyl)lysine. (S)-2-Methylbutanoyl-CoA + Enzyme N6-(dihydrolipoyl)lysine <=> CoA + [Dihydrolipoyllysine-residue (2-methylpropanoyl)transferase] S-(2-methylbutanoyl)dihydrolipoyllysine (R03174, EC 2.3.1.168). Catalysed by 2-oxoisovalerate dehydrogenase E2 component (dihydrolipoyl transacylase): LAG73_14445.
* 2-Methylbut-2-enoyl-CoA => (2S,3S)-3-Hydroxy-2-methylbutanoyl-CoA. (2S,3S)-3-Hydroxy-2-methylbutanoyl-CoA <=> 2-Methylbut-2-enoyl-CoA + H2O (R04204, EC 4.2.1.17). Catalysed by 3-hydroxyacyl-CoA dehydrogenase / enoyl-CoA hydratase / 3-hydroxybutyryl-CoA epimerase: LAG73_10080.
* (2S,3S)-3-Hydroxy-2-methylbutanoyl-CoA <=> 2-Methylacetoacetyl-CoA. (2S,3S)-3-Hydroxy-2-methylbutanoyl-CoA + NAD+ <=> 2-Methylacetoacetyl-CoA + NADH + H+ (R04203, EC 1.1.1.35). Catalysed by 3-hydroxyacyl-CoA dehydrogenase / enoyl-CoA hydratase / 3-hydroxybutyryl-CoA epimerase: LAG73_10080.
* 2-Methylacetoacetyl-CoA => Propanoyl-CoA + Acetyl-CoA. Propanoyl-CoA + Acetyl-CoA <=> CoA + 2-Methylacetoacetyl-CoA (R00927, EC 2.3.1.16). Catalysed by acetyl-CoA acyltransferase: LAG73_08330.
* Acetyl-CoA <=> Acetoacetyl-CoA. 2 Acetyl-CoA <=> CoA + Acetoacetyl-CoA (R00238, EC 2.3.1.16, 2.3.1.9). Catalysed by acetyl-CoA C-acetyltransferase: LAG73_09280, LAG73_18535; acetyl-CoA acyltransferase: LAG73_08330.
* [Dihydrolipoyllysine-residue (2-methylpropanoyl)transferase] S-(2-methylpropanoyl)dihydrolipoyllysine => 2-Methylpropanoyl-CoA + Enzyme N6-(dihydrolipoyl)lysine. 2-Methylpropanoyl-CoA + Enzyme N6-(dihydrolipoyl)lysine <=> CoA + [Dihydrolipoyllysine-residue (2-methylpropanoyl)transferase] S-(2-methylpropanoyl)dihydrolipoyllysine (R02662, EC 2.3.1.168). Catalysed by 2-oxoisovalerate dehydrogenase E2 component (dihydrolipoyl transacylase): LAG73_14445.
* 2-Methylprop-2-enoyl-CoA => (S)-3-Hydroxyisobutyryl-CoA. 2-Methylprop-2-enoyl-CoA + H2O <=> (S)-3-Hydroxyisobutyryl-CoA (R04224, EC 4.2.1.17). Catalysed by 3-hydroxyacyl-CoA dehydrogenase / enoyl-CoA hydratase / 3-hydroxybutyryl-CoA epimerase: LAG73_10080.
* 3-Methylcrotonyl-CoA <=> 3-Hydroxyisovaleryl-CoA. 3-Hydroxyisovaleryl-CoA <=> 3-Methylcrotonyl-CoA + H2O (R04137, EC 4.2.1.17). Catalysed by 3-hydroxyacyl-CoA dehydrogenase / enoyl-CoA hydratase / 3-hydroxybutyryl-CoA epimerase: LAG73_10080.
* Acetoacetate <=> Acetoacetyl-CoA. Succinyl-CoA + Acetoacetate <=> Succinate + Acetoacetyl-CoA (R00410, EC 2.8.3.5). Catalysed by 3-oxoacid CoA-transferase subunit A: LAG73_14125; 3-oxoacid CoA-transferase subunit B: LAG73_14120.
* L-Valine <=> 3-Methyl-2-oxobutanoic acid. L-Valine + 2-Oxoglutarate <=> 3-Methyl-2-oxobutanoic acid + L-Glutamate (R01214, EC 2.6.1.42). Catalysed by branched-chain amino acid aminotransferase: LAG73_12880.
* L-Valine <=> 3-Methyl-2-oxobutanoic acid. L-Valine + H2O + NAD+ <=> 3-Methyl-2-oxobutanoic acid + Ammonia + NADH + H+ (R01434, EC 1.4.1.9). Catalysed by leucine dehydrogenase: LAG73_09270.
* 2-Methyl-3-oxopropanoate => Propanoyl-CoA. 2-Methyl-3-oxopropanoate + CoA + NAD+ <=> Propanoyl-CoA + CO2 + NADH + H+ (R00922, EC 1.2.1.27). Catalysed by malonate-semialdehyde dehydrogenase (acetylating) / methylmalonate-semialdehyde dehydrogenase: LAG73_10885.
* L-Isoleucine <=> (S)-3-Methyl-2-oxopentanoic acid. L-Isoleucine + 2-Oxoglutarate <=> (S)-3-Methyl-2-oxopentanoic acid + L-Glutamate (R02199, EC 2.6.1.42). Catalysed by branched-chain amino acid aminotransferase: LAG73_12880.
* L-3-Aminoisobutanoate <=> (S)-Methylmalonate semialdehyde. L-Alanine + (S)-Methylmalonate semialdehyde <=> Pyruvate + L-3-Aminoisobutanoate (R04187, EC 2.6.1.18). Catalysed by beta-alanine--pyruvate transaminase: LAG73_10875.

Modules complete in this genome:
* Leucine degradation, leucine => acetoacetate + acetyl-CoA (M00036)
